beta-Alanine metabolism - Solea senegalensis (Senegalese sole)
KEGG pathway ssen00410
Organism: Solea senegalensis (Senegalese sole) (Eukaryotes > Animals > Fishes > other Teleostei)
Projected from a reference pathway through KEGG orthologs, so not all of it need apply to this organism.
Class: Metabolism > Metabolism of other amino acids

## Pyrimidine degradation, uracil => beta-alanine, thymine => 3-aminoisobutanoate (module M00046, complete in this genome)
1) Uracil <=> 5,6-Dihydrouracil. 5,6-Dihydrouracil + NADP+ <=> Uracil + NADPH + H+ (R00978, EC 1.3.1.2). Catalysed by dihydropyrimidine dehydrogenase (NADP+): dpydb (122777477).
2) 5,6-Dihydrouracil <=> 3-Ureidopropionate. 5,6-Dihydrouracil + H2O <=> 3-Ureidopropionate (R02269, EC 3.5.2.2). Catalysed by dihydropyrimidinase: dpys (122775113).
3) 3-Ureidopropionate <=> beta-Alanine. 3-Ureidopropionate + H2O <=> beta-Alanine + CO2 + Ammonia (R00905, EC 3.5.1.6). Catalysed by beta-ureidopropionase: upb1 (122769103).
4) New starting compound: Thymine => (R)-5,6-Dihydrothymine. (R)-5,6-Dihydrothymine + NADP+ <=> Thymine + NADPH + H+ (R01415, EC 1.3.1.2). Catalysed by dihydropyrimidine dehydrogenase (NADP+): dpydb.
5) (R)-5,6-Dihydrothymine => (R)-3-Ureidoisobutyrate. (R)-5,6-Dihydrothymine + H2O <=> (R)-3-Ureidoisobutyrate (R03055, EC 3.5.2.2). Catalysed by dihydropyrimidinase: dpys.
6) (R)-3-Ureidoisobutyrate => (R)-3-Amino-2-methylpropanoate. (R)-3-Ureidoisobutyrate + H2O <=> (R)-3-Amino-2-methylpropanoate + CO2 + Ammonia (R04666, EC 3.5.1.6). Catalysed by beta-ureidopropionase: upb1.

## Malonate semialdehyde pathway, propanoyl-CoA => acetyl-CoA (module M00013, partly present)
1) Propanoyl-CoA <=> Propenoyl-CoA. Electron-transferring flavoprotein + Propanoyl-CoA <=> Reduced electron-transferring flavoprotein + Propenoyl-CoA (R04432, EC 1.3.8.1). Catalysed by butyryl-CoA dehydrogenase: acads (122758111). Alternatively: Propanoyl-CoA + Oxygen <=> Propenoyl-CoA + Hydrogen peroxide (R12356, EC 1.3.3.6). Catalysed by acyl-CoA oxidase: acox1 (122771262), acox3 (122767149).
2) Propenoyl-CoA <=> 3-Hydroxypropionyl-CoA. 3-Hydroxypropionyl-CoA <=> Propenoyl-CoA + H2O (R03045, EC 4.2.1.17). Catalysed by enoyl-CoA hydratase: echs1 (122781989); enoyl-CoA hydratase / 3-hydroxyacyl-CoA dehydrogenase / 3,2-trans-enoyl-CoA isomerase: ehhadh (122765508); enoyl-CoA hydratase / long-chain 3-hydroxyacyl-CoA dehydrogenase: hadhab (122783282).
3) 3-Hydroxypropionyl-CoA <=> 3-Hydroxypropanoate. 3-Hydroxypropanoate + CoA <=> 3-Hydroxypropionyl-CoA + H2O (R03158, EC 3.1.2.4). Catalysed by 3-hydroxyisobutyryl-CoA hydrolase: hibch (122784098).
4) 3-Hydroxypropanoate <=> 3-Oxopropanoate. Reaction R01608. No gene is listed for this step.
5) 3-Oxopropanoate => Acetyl-CoA. 3-Oxopropanoate + CoA + NAD+ <=> Acetyl-CoA + CO2 + NADH + H+ (R00705, EC 1.2.1.18, 1.2.1.27). Catalysed by malonate-semialdehyde dehydrogenase (acetylating) / methylmalonate-semialdehyde dehydrogenase: aldh6a1 (122783638). Alternatively: 3-Oxopropanoate + CoA + NADP+ <=> Acetyl-CoA + CO2 + NADPH + H+ (R00706, EC 1.2.1.18). Catalysed by malonate-semialdehyde dehydrogenase (acetylating) / methylmalonate-semialdehyde dehydrogenase: aldh6a1.

## Further reactions
- beta-Alanine <=> 3-Oxopropanoate. beta-Alanine + 2-Oxoglutarate <=> 3-Oxopropanoate + L-Glutamate (R00908, EC 2.6.1.19). Catalysed by 4-aminobutyrate aminotransferase / (S)-3-amino-2-methylpropionate transaminase: abat (122785222).
- Carnosine => beta-Alanine + L-Histidine. Carnosine + H2O <=> beta-Alanine + L-Histidine (R01166, EC 3.4.13.18). Catalysed by cytosolic nonspecific dipeptidase: cndp2 (122786844).
- L-Aspartate => beta-Alanine. L-Aspartate <=> beta-Alanine + CO2 (R00489, EC 4.1.1.11, 4.1.1.15). Catalysed by glutamate decarboxylase: 122769533, 122765443, gad2 (122767021), 122768176; sulfinoalanine decarboxylase / aspartate 1-decarboxylase: csad (122777844).
- Malonyl-CoA => Acetyl-CoA. Malonyl-CoA <=> Acetyl-CoA + CO2 (R00233, EC 4.1.1.9). Catalysed by malonyl-CoA decarboxylase: mlycd (122775718).
- Spermine => Spermidine + 3-Aminopropanal. Spermine + Oxygen + H2O <=> Spermidine + 3-Aminopropanal + Hydrogen peroxide (R09076, EC 1.5.3.16). Catalysed by spermine oxidase: smox (122771444).
- 3-Aminopropanal => beta-Alanine. 3-Aminopropanal + NAD+ + H2O <=> beta-Alanine + NADH + H+ (R00904, EC 1.2.1.3, 1.2.1.5). Catalysed by aldehyde dehydrogenase (NAD+): aldh16a1 (122784732), 122773688, 122773689, aldh3a2b (122779350), 122774375; aldehyde dehydrogenase (NAD(P)+): aldh3b4 (122769627), aldh3b1 (122785580); aldehyde dehydrogenase family 9 member A1: aldh9a1b (122774348), aldh9a1a.1 (122780333); aldehyde dehydrogenase family 7 member A1: aldh7a1 (122780635).
- 4-Aminobutyraldehyde => 4-Aminobutanoate. 4-Aminobutyraldehyde + NAD+ + H2O <=> 4-Aminobutanoate + NADH + H+ (R02549, EC 1.2.1.3). Catalysed by aldehyde dehydrogenase (NAD+): aldh16a1, 122773688, 122773689, aldh3a2b, 122774375; aldehyde dehydrogenase family 9 member A1: aldh9a1b, aldh9a1a.1; aldehyde dehydrogenase family 7 member A1: aldh7a1.
- 1,3-Diaminopropane => 3-Aminopropanal. 1,3-Diaminopropane + Oxygen + H2O <=> 3-Aminopropanal + Ammonia + Hydrogen peroxide (R03139, EC 1.4.3.21). Catalysed by primary-amine oxidase: 122785452, 122785453, 122785463.

## Compounds on the reference map, across all species
Acetyl-CoA; L-Aspartate; Malonyl-CoA; beta-Alanine; Propanoyl-CoA; Uracil; L-Histidine; 3-Oxopropanoate; Spermidine; 4-Aminobutanoate; Malonate; Carnosine; 5,6-Dihydrouracil; 4-Aminobutyraldehyde; Spermine; Propynoate; Pantothenate; Propenoyl-CoA; 1,3-Diaminopropane; 3-Hydroxypropanoate; N-Acetyl-beta-alanine; beta-Alanyl-N(pi)-methyl-L-histidine; beta-Alanyl-CoA; 3-Ureidopropionate; D-4'-Phosphopantothenate; Quinolinate; beta-Alanyl-L-arginine; beta-Alanyl-L-lysine; 3-Aminopropanal; 3-Hydroxypropionyl-CoA; beta-Nitropropanoate; 3-Aminopropiononitrile

## Modules complete in this genome
- Pyrimidine degradation, uracil => beta-alanine, thymine => 3-aminoisobutanoate (M00046)

## Related pathways
- Fatty acid biosynthesis; Pyrimidine metabolism; Alanine, aspartate and glutamate metabolism; Arginine and proline metabolism; Propanoate metabolism; Pantothenate and CoA biosynthesis
